MapMan bin: Protein translocation > nucleus > nucleocytoplasmic transport > RanGDP-specific nuclear import factor (NTF2)
Species: Brassica napus
Database: MapMan bin assignment (PLAZA 5.0)
Identifier: 23.5.1.6
Parent bin: Protein translocation > nucleus > nucleocytoplasmic transport

Genes assigned to this bin (14):
- C08p14540
- A07p11970
- A07p11510
- A09p38630
- C03p73660
- C05p26580
- A08p33430
- C05p26010
- C03p74680
- A09p38210
- A08p25970
- A08p26420
- C07p17900
- C07p17380
